# O-Antigen repeat unit biosynthesis - Paenibacillus dendritiformis
KEGG pathway pdy00542
Organism: Paenibacillus dendritiformis (Prokaryotes > Bacteria > Bacilli > Paenibacillus)
Derived from the reference map by orthology, which does not show that the pathway is active here.
Only part of this genome's gene assignments is listed here.
Class: Metabolism > Glycan biosynthesis and metabolism

Genes:
* QJQ58_24825: MraY family glycosyltransferase [K02851; EC 2.7.8.33, 2.7.8.35]
